One subsystem of Path2Models BMID000000141934, a genome-scale metabolic model of Candida tropicalis (strain ATCC MYA-3404 / T1): 2 reactions and 6 genes.
The model assigns no subsystems; reactions are grouped by the KEGG pathway of their KEGG reaction, so a group may be only a fragment of its pathway. Arrows are two-way because the pipeline did not curate directions.

1. retinol:NAD+ oxidoreductase, EC 1.1.1.1, 1.1.1.105
   H(+) + NADH(2-) + retinal <-> all-trans-retinol + NAD(+)  (intracellular)
   Genes: ADH5 or CTRG_01595 or CTRG_05197 or ADH2 or FDH3 or ADH1

2. retinol: NADP+ oxidoreductase, EC 1.1.1.-, 1.1.1.105, 1.1.1.300
   H(+) + retinal + NADPH <-> all-trans-retinol + NADP(+)  (intracellular)
   Genes: ADH5 or CTRG_01595 or CTRG_05197 or ADH2 or FDH3 or ADH1

Genes: ADH5, CTRG_01595, CTRG_05197, ADH2, FDH3, ADH1

Subsystem: Retinol metabolism